Organism: Solanum pennellii
Source: PlantRegMap
Method: promoter scan with the factor's binding motif, no further support

Genes with the motif in their promoter (234):
Sopen00g001650, Sopen00g001950, Sopen00g002630, Sopen00g005550, Sopen00g006380, Sopen00g008170, Sopen01g003520, Sopen01g003620, Sopen01g005030, Sopen01g005520, Sopen01g006600, Sopen01g007140, Sopen01g007880, Sopen01g009140, Sopen01g013820, Sopen01g016790, Sopen01g017140, Sopen01g017560, Sopen01g018490, Sopen01g019710, Sopen01g021210, Sopen01g025320, Sopen01g026550, Sopen01g026600, Sopen01g028760,
Sopen01g031050, Sopen01g031630, Sopen01g032840, Sopen01g036580, Sopen01g036980, Sopen01g037710, Sopen01g042640, Sopen01g043550, Sopen01g044260, Sopen01g047640, Sopen01g047680, Sopen01g049700, Sopen01g051380, Sopen02g003850, Sopen02g006560, Sopen02g006650, Sopen02g008020, Sopen02g009180, Sopen02g009190, Sopen02g011320, Sopen02g012450, Sopen02g016480, Sopen02g018310, Sopen02g020050, Sopen02g021510,
Sopen02g021920, Sopen02g021940, Sopen02g023270, Sopen02g027670, Sopen02g030450, Sopen02g033850, Sopen02g034880, Sopen02g038130, Sopen02g038780, Sopen03g001180, Sopen03g002610, Sopen03g011770, Sopen03g016230, Sopen03g017110, Sopen03g019630, Sopen03g020380, Sopen03g022860, Sopen03g022940, Sopen03g024650, Sopen03g028290, Sopen03g028720, Sopen03g030560, Sopen03g032540, Sopen03g033830, Sopen03g034510,
Sopen03g034910, Sopen03g035560, Sopen03g040920, Sopen04g002180, Sopen04g003810, Sopen04g005470, Sopen04g007470, Sopen04g009540, Sopen04g010710, Sopen04g011030, Sopen04g014470, Sopen04g014670, Sopen04g021530, Sopen04g022020, Sopen04g023720, Sopen04g027120, Sopen04g030910, Sopen04g031770, Sopen04g031940, Sopen04g033040, Sopen04g033410, Sopen04g035060, Sopen04g036600, Sopen05g002480, Sopen05g004000,
Sopen05g004830, Sopen05g006520, Sopen05g006860, Sopen05g009680, Sopen05g010880, Sopen05g013490, Sopen05g016470, Sopen05g024160, Sopen05g025910, Sopen05g026750, Sopen05g026810, Sopen05g033660, Sopen06g002720, Sopen06g003290, Sopen06g004080, Sopen06g004300, Sopen06g004710, Sopen06g004780, Sopen06g004930, Sopen06g005800, Sopen06g006510, Sopen06g007600, Sopen06g007720, Sopen06g008040, Sopen06g010250,
Sopen06g010510, Sopen06g011340, Sopen06g011880, Sopen06g018510, Sopen06g018620, Sopen06g018660, Sopen06g021780, Sopen06g022070, Sopen06g022080, Sopen06g026880, Sopen06g027080, Sopen06g027490, Sopen06g028830, Sopen06g029960, Sopen06g029970, Sopen06g030300, Sopen06g032760, Sopen06g033050, Sopen07g002450, Sopen07g003750, Sopen07g007190, Sopen07g008280, Sopen07g011930, Sopen07g013540, Sopen07g015910,
Sopen07g018880, Sopen07g020670, Sopen07g022690, Sopen07g024530, Sopen07g024770, Sopen07g024780, Sopen07g026170, Sopen07g027600, Sopen07g029100, Sopen07g034730, Sopen08g003030, Sopen08g004330, Sopen08g006350, Sopen08g011830, Sopen08g012140, Sopen08g017240, Sopen08g020680, Sopen08g020830, Sopen08g021570, Sopen08g023520, Sopen08g024270, Sopen08g024350, Sopen08g026830, Sopen08g028980, Sopen09g005600,
Sopen09g006880, Sopen09g007920, Sopen09g009320, Sopen09g010120, Sopen09g013360, Sopen09g013370, Sopen09g015910, Sopen09g016450, Sopen09g017970, Sopen09g019150, Sopen09g025170, Sopen09g025890, Sopen09g028760, Sopen09g031990, Sopen09g033300, Sopen10g002140, Sopen10g007890, Sopen10g009240, Sopen10g010490, Sopen10g011540, Sopen10g011920, Sopen10g012320, Sopen10g014090, Sopen10g018670, Sopen10g022730,
Sopen10g024580, Sopen10g024590, Sopen10g026200, Sopen10g026720, Sopen10g028070, Sopen10g028750, Sopen11g004990, Sopen11g006610, Sopen11g007330, Sopen11g009390, Sopen11g009400, Sopen11g012670, Sopen11g015680, Sopen11g018810, Sopen11g020100, Sopen11g020450, Sopen11g022480, Sopen11g024670, Sopen11g025010, Sopen11g026160, Sopen12g002550, Sopen12g011670, Sopen12g013210, Sopen12g014480, Sopen12g022590,
Sopen12g023130, Sopen12g023140, Sopen12g024470, Sopen12g024820, Sopen12g028160, Sopen12g032640, Sopen12g033290, Sopen12g033310, Sopen12g034800

Regulon: Sopen03g028900 targets
